Organism: Homo sapiens

Components:
ZNF501 (Zinc finger protein 501, UniProt Q96CX3)
TIGAR (Fructose-2,6-bisphosphatase TIGAR, UniProt Q9NQ88)

hu.MAP: huMAP3_12952.1
Evidence: machine learning method evidence used in automatic assertion (ECO:0008004)

Complex: Predicted complex TIGAR-ZNF501
Complex Portal accession: CPX-17358